One subsystem of Photobacterium_phosphoreum_S17_bc13_testmultiplegenomes (TheMEMOLab/SalmonMicrobialGenomeAtlas_SMGA), a genome-scale metabolic model of Photobacterium phosphoreum: 22 reactions and 34 genes.

1. Aminoacetone:Oxygen Oxidoreductase (Deaminating) (Flavin-Containing), EC 1.4.3.21, 1.4.3.4, 1.4.3.6
   ammonioacetone + H2O + O2 -> Hydrogen peroxide + methylglyoxal + Ammonium  (cytosol)
   Genes: Photobacterium_phosphoreum_S17_bc13__testmultiplegenomes.RAST.CDS.3812

2. aspartate kinase, irreversible
   L-aspartate + ATP -> 4-Phospho-L-aspartate + ADP  (cytosol)
   Genes: Photobacterium_phosphoreum_S17_bc13__testmultiplegenomes.RAST.CDS.2486 or Photobacterium_phosphoreum_S17_bc13__testmultiplegenomes.RAST.CDS.1822 or Photobacterium_phosphoreum_S17_bc13__testmultiplegenomes.RAST.CDS.1522 or Photobacterium_phosphoreum_S17_bc13__testmultiplegenomes.RAST.CDS.1740

3. aspartate-semialdehyde dehydrogenase, EC 1.2.1.11
   L-Aspartate 4-semialdehyde + NADP+ + phosphate <-> 4-Phospho-L-aspartate + H+ + NADPH  (cytosol)
   Genes: Photobacterium_phosphoreum_S17_bc13__testmultiplegenomes.RAST.CDS.1232 or Photobacterium_phosphoreum_S17_bc13__testmultiplegenomes.RAST.CDS.1135

4. choline dehydrogenase, EC 1.1.1, 1.1.1.1
   Choline + NAD+ -> betaine aldehyde + H+ + NADH  (cytosol)
   Genes: Photobacterium_phosphoreum_S17_bc13__testmultiplegenomes.RAST.CDS.3254 or Photobacterium_phosphoreum_S17_bc13__testmultiplegenomes.RAST.CDS.3016 or Photobacterium_phosphoreum_S17_bc13__testmultiplegenomes.RAST.CDS.1580 or Photobacterium_phosphoreum_S17_bc13__testmultiplegenomes.RAST.CDS.1587 or Photobacterium_phosphoreum_S17_bc13__testmultiplegenomes.RAST.CDS.2973 or Photobacterium_phosphoreum_S17_bc13__testmultiplegenomes.RAST.CDS.3253

5. homoserine dehydrogenase (NADH)
   L-homoserine + NAD+ <-> L-Aspartate 4-semialdehyde + H+ + NADH  (cytosol)
   Genes: Photobacterium_phosphoreum_S17_bc13__testmultiplegenomes.RAST.CDS.2486 or Photobacterium_phosphoreum_S17_bc13__testmultiplegenomes.RAST.CDS.1822

6. homoserine dehydrogenase (NADPH), EC 1.1.1.3
   L-homoserine + NADP+ <-> L-Aspartate 4-semialdehyde + H+ + NADPH  (cytosol)
   Genes: Photobacterium_phosphoreum_S17_bc13__testmultiplegenomes.RAST.CDS.1822 or Photobacterium_phosphoreum_S17_bc13__testmultiplegenomes.RAST.CDS.2486

7. homoserine kinase, EC 2.7.1.39
   ATP + L-homoserine -> ADP + H+ + O-phosphonato-L-homoserine(2-)  (cytosol)
   Genes: Photobacterium_phosphoreum_S17_bc13__testmultiplegenomes.RAST.CDS.2487

8. Threonine Synthase, EC 4.2.3.1
   H2O + O-phosphonato-L-homoserine(2-) -> phosphate + L-threonine  (cytosol)
   Genes: Photobacterium_phosphoreum_S17_bc13__testmultiplegenomes.RAST.CDS.2488

9. Threonine aldolase
   L-threonine -> Acetaldehyde + Glycine  (cytosol)
   Genes: Photobacterium_phosphoreum_S17_bc13__testmultiplegenomes.RAST.CDS.3747 or Photobacterium_phosphoreum_S17_bc13__testmultiplegenomes.RAST.CDS.3881

10. glycine-cleavage complex, EC 1.4.4.2
   Glycine + H+ + Lipoylprotein -> S-Aminomethyldihydrolipoylprotein + CO2  (cytosol)
   Genes: Photobacterium_phosphoreum_S17_bc13__testmultiplegenomes.RAST.CDS.4125

11. glycine cleavage complex, EC 2.1.2.10
   S-Aminomethyldihydrolipoylprotein + 5,6,7,8-Tetrahydrofolate -> Dihydrolipolprotein + 5,10-Methylenetetrahydrofolate + Ammonium  (cytosol)
   Genes: (Photobacterium_phosphoreum_S17_bc13__testmultiplegenomes.RAST.CDS.4124 or Photobacterium_phosphoreum_S17_bc13__testmultiplegenomes.RAST.CDS.1565) and Photobacterium_phosphoreum_S17_bc13__testmultiplegenomes.RAST.CDS.4123

12. glycine C-acetyltransferase irreversible
   Acetyl-CoA + Glycine -> L-2-amino-3-oxobutanoic acid + CoA  (cytosol)
   Genes: Photobacterium_phosphoreum_S17_bc13__testmultiplegenomes.RAST.CDS.313

13. L-threonine dehydrogenase, EC 1.1.1.103
   NAD+ + L-threonine -> L-2-amino-3-oxobutanoic acid + H+ + NADH  (cytosol)
   Genes: Photobacterium_phosphoreum_S17_bc13__testmultiplegenomes.RAST.CDS.331 or Photobacterium_phosphoreum_S17_bc13__testmultiplegenomes.RAST.CDS.314

14. L-Threonine Deaminase, EC 4.3.1.19
   L-threonine -> 2-Oxobutanoate + Ammonium  (cytosol)
   Genes: Photobacterium_phosphoreum_S17_bc13__testmultiplegenomes.RAST.CDS.2050

15. 3-Phospho-D-glycerateNAD+ 2-oxidoreductase
   3-Phospho-D-glycerate + NAD+ <-> 3-phosphonatooxypyruvate(3-) + H+ + NADH  (cytosol)
   Genes: Photobacterium_phosphoreum_S17_bc13__testmultiplegenomes.RAST.CDS.1572 or Photobacterium_phosphoreum_S17_bc13__testmultiplegenomes.RAST.CDS.2188

16. Phosphoserine Transaminase, EC 2.6.1.52
   3-phosphonatooxypyruvate(3-) + L-glutamate -> 2-Oxoglutarate + O-Phospho-L-serine  (cytosol)
   Genes: Photobacterium_phosphoreum_S17_bc13__testmultiplegenomes.RAST.CDS.3061

17. Phosphoserine Phosphatase (L-Serine), EC 3.1.3.3
   H2O + O-Phospho-L-serine -> phosphate + L-serine  (cytosol)
   Genes: Photobacterium_phosphoreum_S17_bc13__testmultiplegenomes.RAST.CDS.3567 or Photobacterium_phosphoreum_S17_bc13__testmultiplegenomes.RAST.CDS.2562

18. glycine hydroxymethyltransferase
   L-serine + 5,6,7,8-Tetrahydrofolate -> Glycine + H2O + 5,10-Methylenetetrahydrofolate  (cytosol)
   Genes: Photobacterium_phosphoreum_S17_bc13__testmultiplegenomes.RAST.CDS.2691

19. serine-pyruvate aminotransferase, EC 2.6.1.51
   Pyruvate + L-serine <-> L-alanine + 3-hydroxypyruvate  (cytosol)
   Genes: Photobacterium_phosphoreum_S17_bc13__testmultiplegenomes.RAST.CDS.1739 or Photobacterium_phosphoreum_S17_bc13__testmultiplegenomes.RAST.CDS.1738

20. glycerate dehydrogenase
   H+ + 3-hydroxypyruvate + NADH <-> D-glycerate + NAD+  (cytosol)
   Genes: Photobacterium_phosphoreum_S17_bc13__testmultiplegenomes.RAST.CDS.2367

21. Glycerate dehydrogenase (NADP)
   H+ + 3-hydroxypyruvate + NADPH <-> D-glycerate + NADP+  (cytosol)
   Genes: Photobacterium_phosphoreum_S17_bc13__testmultiplegenomes.RAST.CDS.2367

22. L-allo-Threonine Aldolase
   L-Allo-threonine -> Acetaldehyde + Glycine  (cytosol)
   Genes: Photobacterium_phosphoreum_S17_bc13__testmultiplegenomes.RAST.CDS.3881 or Photobacterium_phosphoreum_S17_bc13__testmultiplegenomes.RAST.CDS.3747

Genes: Photobacterium_phosphoreum_S17_bc13__testmultiplegenomes.RAST.CDS.3812, Photobacterium_phosphoreum_S17_bc13__testmultiplegenomes.RAST.CDS.1232, Photobacterium_phosphoreum_S17_bc13__testmultiplegenomes.RAST.CDS.1135, Photobacterium_phosphoreum_S17_bc13__testmultiplegenomes.RAST.CDS.2486, Photobacterium_phosphoreum_S17_bc13__testmultiplegenomes.RAST.CDS.1822, Photobacterium_phosphoreum_S17_bc13__testmultiplegenomes.RAST.CDS.1522, Photobacterium_phosphoreum_S17_bc13__testmultiplegenomes.RAST.CDS.1740, Photobacterium_phosphoreum_S17_bc13__testmultiplegenomes.RAST.CDS.3254, Photobacterium_phosphoreum_S17_bc13__testmultiplegenomes.RAST.CDS.3016, Photobacterium_phosphoreum_S17_bc13__testmultiplegenomes.RAST.CDS.1580, Photobacterium_phosphoreum_S17_bc13__testmultiplegenomes.RAST.CDS.1587, Photobacterium_phosphoreum_S17_bc13__testmultiplegenomes.RAST.CDS.2973, Photobacterium_phosphoreum_S17_bc13__testmultiplegenomes.RAST.CDS.3253, Photobacterium_phosphoreum_S17_bc13__testmultiplegenomes.RAST.CDS.4125, Photobacterium_phosphoreum_S17_bc13__testmultiplegenomes.RAST.CDS.4124, Photobacterium_phosphoreum_S17_bc13__testmultiplegenomes.RAST.CDS.1565, Photobacterium_phosphoreum_S17_bc13__testmultiplegenomes.RAST.CDS.4123, Photobacterium_phosphoreum_S17_bc13__testmultiplegenomes.RAST.CDS.2691, Photobacterium_phosphoreum_S17_bc13__testmultiplegenomes.RAST.CDS.313, Photobacterium_phosphoreum_S17_bc13__testmultiplegenomes.RAST.CDS.2367, Photobacterium_phosphoreum_S17_bc13__testmultiplegenomes.RAST.CDS.2487, Photobacterium_phosphoreum_S17_bc13__testmultiplegenomes.RAST.CDS.1572, Photobacterium_phosphoreum_S17_bc13__testmultiplegenomes.RAST.CDS.2188, Photobacterium_phosphoreum_S17_bc13__testmultiplegenomes.RAST.CDS.3061, Photobacterium_phosphoreum_S17_bc13__testmultiplegenomes.RAST.CDS.3567, Photobacterium_phosphoreum_S17_bc13__testmultiplegenomes.RAST.CDS.2562, Photobacterium_phosphoreum_S17_bc13__testmultiplegenomes.RAST.CDS.1739, Photobacterium_phosphoreum_S17_bc13__testmultiplegenomes.RAST.CDS.1738, Photobacterium_phosphoreum_S17_bc13__testmultiplegenomes.RAST.CDS.3881, Photobacterium_phosphoreum_S17_bc13__testmultiplegenomes.RAST.CDS.3747, Photobacterium_phosphoreum_S17_bc13__testmultiplegenomes.RAST.CDS.331, Photobacterium_phosphoreum_S17_bc13__testmultiplegenomes.RAST.CDS.314, Photobacterium_phosphoreum_S17_bc13__testmultiplegenomes.RAST.CDS.2050, Photobacterium_phosphoreum_S17_bc13__testmultiplegenomes.RAST.CDS.2488

Subsystem: Glycine, serine, alanine, and threonine metabolism